# Corynebacterium pseudotuberculosis OVICCA32

Carbohydrate-active enzymes of this genome, by CAZy family (locus or protein name [GenBank protein]).
Taxonomy ID: 1719
Lineage: cellular organisms; Bacteria; Bacillati; Actinomycetota; Actinomycetes; Mycobacteriales; Corynebacteriaceae; Corynebacterium
Glycoside Hydrolases (GH) in 16 proteins; GlycosylTransferases (GT) in 25 proteins; Carbohydrate Esterases (CE) in 5 proteins; Carbohydrate-Binding Modules (CBM) in 3 proteins

GH3
  CpOVICCA32_0715 (NagA) [QDL49026.1]
GH13
  CpOVICCA32_0055 (MalL) [QDL48415.1]
  CpOVICCA32_1853 (GlgE) [QDL50077.1]
GH15
  CpOVICCA32_2147 [QDL50352.1]
GH25
  CpOVICCA32_0075 [QDL48435.1]
GH32
  CpOVICCA32_1927 (ScrB) [QDL50148.1]
GH33
  neuraminidase (NanH) [QDL48744.1]
GH76
  CpOVICCA32_0792 [QDL49094.1]
GH77
  CpOVICCA32_1137 (MalQ) [QDL49404.1]
GH183
  CpOVICCA32_0210 [QDL48555.1]
GHnc
  CpOVICCA32_2037 (RpfB) [QDL50250.1]
  CpOVICCA32_2126 (RpfA) [QDL50336.1]
  CpOVICCA32_2105 [QDL50315.1]
GT2
  CpOVICCA32_0532 (WbbL) [QDL48854.1]
  CpOVICCA32_0688 (Glft2) [QDL48999.1]
  CpOVICCA32_1679 (Ppm1) [QDL49918.1]
GT4
  CpOVICCA32_1925 (GlgA) [QDL50147.1]
  CpOVICCA32_0278 (MshA) [QDL48619.1]
  CpOVICCA32_1507 (PimA) [QDL49747.1]
  CpOVICCA32_1261 (PimB) [QDL49515.1]
  CpOVICCA32_0709 [QDL49020.1]
GT20
  CpOVICCA32_0903 (OtsA) [QDL49200.1]
GT28
  CpOVICCA32_1286 (MurG) [QDL49540.1]
GT35
  CpOVICCA32_1335 (GlgP) [QDL49588.1]
GT39
  CpOVICCA32_2045 [QDL50258.1]
GT51
  CpOVICCA32_0219 (Pbpb1) [QDL48562.1]
  CpOVICCA32_2156 (Pbp1A) [QDL50361.1]
GT53
  CpOVICCA32_0112 (EmbC) [QDL48470.1]
GT81
  CpOVICCA32_1931 [QDL50152.1]
GT85
  CpOVICCA32_0113 (AftA) [QDL48471.1]
GT87
  CpOVICCA32_0693 [QDL49004.1]
  CpOVICCA32_0837 [QDL49137.1]
  CpOVICCA32_0642 [QDL48954.1]
GT89
  CpOVICCA32_0691 [QDL49002.1]
GT119
  CpOVICCA32_1285 (Ftsw1) [QDL49539.1]
  CpOVICCA32_0042 (FtsW) [QDL48403.1]
GTnc
  CpOVICCA32_1492 [QDL49737.1]
  CpOVICCA32_0185 [QDL48532.1]
CE1
  CpOVICCA32_0694 (CmtC) [QDL49005.1]
  CpOVICCA32_0692 (CmtB) [QDL49003.1]
CE9
  CpOVICCA32_2181 (Naga1) [QDL50385.1]
CE14
  CpOVICCA32_1944 (MshB) [QDL50164.1]
  CpOVICCA32_1990 (McA) [QDL50210.1]
CBM48+GH13
  CpOVICCA32_1854 (GlgB) [QDL50078.1]
  CpOVICCA32_1313 (Glgx2) [QDL49566.1]
  CpOVICCA32_2013 (PulA) [QDL50230.1]